A KEGG organism pathway
Organism: Ferriphaselus amnicola (Prokaryotes > Bacteria > Betaproteobacteria > Ferriphaselus)
Derived from the reference map by orthology, which does not show that the pathway is active here.
Only part of this genome's gene assignments is listed here.

## Reactions
* Riboflavin => FMN. ATP + Riboflavin <=> ADP + FMN (R00549, EC 2.7.1.26). Catalysed by riboflavin kinase / FMN adenylyltransferase: OYT1_ch2717.
* FMN => FAD. ATP + FMN <=> Diphosphate + FAD (R00161, EC 2.7.7.2). Catalysed by riboflavin kinase / FMN adenylyltransferase: OYT1_ch2717.
* Dimethylallyl diphosphate => Dimethylallyl phosphate. Dimethylallyl diphosphate + H2O <=> Dimethylallyl phosphate + Orthophosphate (R12896, EC 3.6.1.-). Catalysed by ADP-ribose diphosphatase: OYT1_ch1950.

This pathway is Riboflavin metabolism - Ferriphaselus amnicola.
KEGG pathway fam00740
Class: Metabolism > Metabolism of cofactors and vitamins
